Glycolysis / Gluconeogenesis in Solilutibacter oculi
Subsystem of 2172536.3 (emmamglass/ProbioticsAndWomensHealth), a genome-scale metabolic model of Solilutibacter oculi. It holds 26 reactions and 37 genes.
The model file names no subsystems; reactions are grouped by the subsystem or pathway that their identifiers have in BiGG, VMH, KEGG or MetaCyc, so a group may be only a fragment of its pathway.
The model names genes by KEGG entries, such as lue:DCD74_00655. These are probably homologs, not this organism's own genes.

- Oxaloacetate + ITP -> Phosphoenolpyruvate + IDP + CO2 in the cytosol. Itp:Oxaloacetate Carboxy-Lyase (Adding Itp; Phosphoenolpyruvate-Forming) (EC 4.1.1.32), encoded by lue:DCD74_00655.
- Oxaloacetate + GTP <-> GDP + CO2 + Phosphoenolpyruvate in the cytosol. Gtp:Oxaloacetate Carboxy-Lyase (Adding Gtp;Phosphoenolpyruvate-Forming) (EC 4.1.1.32), encoded by lue:DCD74_00655.
- ADP + Phosphoenolpyruvate + H+ <-> ATP + Pyruvate in the cytosol. ATP:pyruvate 2-O-phosphotransferase (EC 2.7.1.40), encoded by lue:DCD74_00385.
- Pyruvate + TPP + H+ -> 2-Hydroxyethyl-ThPP + CO2 in the cytosol. pyruvate dehydrogenase E1 component alpha subunit (EC 1.2.4.1, 2.2.1.6, 4.1.1.1), encoded by lue:DCD74_08705 or lue:DCD74_08700 or rub:GBA63_11955 or lue:DCD74_09055.
- Lipoamide + 2-Hydroxyethyl-ThPP <-> TPP + S-Acetyldihydrolipoamide in the cytosol. 2-(alpha-Hydroxyethyl)thiamine diphosphate:lipoamide (EC 1.2.4.1), encoded by lue:DCD74_08705 or lue:DCD74_08700 or lue:DCD74_09055.
- Acetyl-CoA + Dihydrolipoamide <-> CoA + S-Acetyldihydrolipoamide in the cytosol. DIHYDLIPACETRANS-RXN (EC 2.3.1.12), encoded by lue:DCD74_08710 or lue:DCD74_11465.
- 2-Phospho-D-glycerate <-> H2O + Phosphoenolpyruvate in the cytosol. 14-3-2-protein (EC 4.2.1.11), encoded by lue:DCD74_05960.
- Ethanol + NAD <-> Acetaldehyde + NADH + H+ in the cytosol. ALCOHOL-DEHYDROG-RXN (EC 1.1.1.1, 1.1.1.71), encoded by bic:LMTR13_15780 or acac:EYQ97_13520 or lue:DCD74_09170.
- H2O + NAD + Acetaldehyde <-> NADH + Acetate + 2 H+ in the cytosol. Aldehyde Dehydrogenase, Putative (Aldh) (EC 1.2.1.3, 1.2.1.5), encoded by lue:DCD74_03085 or bxe:Bxe_A0172.
- ATP + CoA + Acetate -> PPi + AMP + Acetyl-CoA + H+ in the cytosol. Acetyl-Coa Synthetase (EC 6.2.1.1), encoded by lue:DCD74_10715.
- NAD + Dihydrolipoamide-E <-> NADH + H+ + Enzyme N6-(lipoyl)lysine in the cytosol. Enzyme N6-(Dihydrolipoyl)Lysine:Nad+ Oxidoreductase; Dihydrolipoyl Dehydrogenase (EC 1.8.1.4), encoded by lue:DCD74_03785 or lue:DCD74_11475.
- Pyrroloquinoline-quinone + Ethanol -> Acetaldehyde + PQQH2 in the cytosol. Ethanol:Cytochrome C Oxidoreductase (EC 1.1.2.8), encoded by alp:LPB137_02700.
- Glucose-1-phosphate <-> D-glucose-6-phosphate in the cytosol. Phosphoglucomutase (EC 5.4.2.2, 5.4.2.5), encoded by lue:DCD74_08420 or salx:SALLE_v1c03860 or lue:DCD74_09425.
- D-glucose-6-phosphate <-> beta-D-Glucose 6-phosphate in the cytosol. Glucose-6-Phosphate Isomerase (EC 5.1.3.15, 5.3.1.9), encoded by lue:DCD74_03175 or srh:BAY15_0072 or stek:AXG53_18125.
- beta-D-Glucose 6-phosphate <-> D-fructose-6-phosphate in the cytosol. Glucose-6-Phosphate Isomerase (EC 5.3.1.9), encoded by lue:DCD74_03175.
- ATP + beta-D-Glucose <-> ADP + H+ + beta-D-Glucose 6-phosphate in the cytosol. Glucokinase (EC 2.7.1.1, 2.7.1.2), encoded by miu:ABE85_02535.
- ATP + ALPHA-D-GLUCOSE <-> ADP + H+ + 6-O-phosphonato-alpha-D-glucopyranose in the cytosol. ATP:alpha-D-glucose 6-phosphotransferase (EC 2.7.1.1, 2.7.1.2), encoded by miu:ABE85_02535.
- 6-O-phosphonato-alpha-D-glucopyranose <-> 6-O-phosphonato-beta-D-fructofuranose in the cytosol. RXN-6182 (EC 5.3.1.9), encoded by lue:DCD74_03175.
- H2O + 1,6-di-O-phosphonato-beta-D-fructofuranose <-> Phosphate + 6-O-phosphonato-beta-D-fructofuranose in the cytosol. D-fructose 1,6-diphosphatase (EC 3.1.3.11), encoded by lue:DCD74_10110.
- ATP + 6-O-phosphonato-beta-D-fructofuranose <-> ADP + H+ + 1,6-di-O-phosphonato-beta-D-fructofuranose in the cytosol. 6-phosphofructokinase (EC 2.7.1.11), encoded by lue:DCD74_12410.
- 1,6-di-O-phosphonato-beta-D-fructofuranose <-> Glycerone-phosphate + Glyceraldehyde3-phosphate in the cytosol. 1,6-Diphosphofructose aldolase (EC 4.1.2.13), encoded by lue:DCD74_00390.
- Glyceraldehyde3-phosphate <-> Glycerone-phosphate in the cytosol. Triosephosphate Isomerase (EC 5.3.1.1), encoded by lue:DCD74_03360 or hhg:XM38_001250.
- NAD + Phosphate + Glyceraldehyde3-phosphate <-> 1,3-Bisphospho-D-glycerate + NADH + H+ in the cytosol. 3-phosphoglyceraldehyde dehydrogenase (EC 1.2.1.12, 1.2.1.59), encoded by lue:DCD74_00355.
- ATP + 3-Phosphoglycerate <-> ADP + 1,3-Bisphospho-D-glycerate in the cytosol. 3-PGK (EC 2.7.2.3), encoded by lue:DCD74_00375 or dsd:GD606_04755.
- H2O + NADP + Glyceraldehyde3-phosphate <-> NADPH + 2 H+ + 3-Phosphoglycerate in the cytosol. D-glyceraldehyde 3-phosphate:NADP+ oxidoreductase (EC 1.2.1.9), encoded by ttr:Tter_1239.
- 3-Phosphoglycerate <-> 2-Phospho-D-glycerate in the cytosol. 2-Phospho-D-glycerate 2,3-phosphomutase (EC 5.4.2.1, 5.4.2.11, 5.4.2.12), encoded by ase:ACPL_1883 or thes:FHQ07_09590 or ccz:CCALI_00497.